Glycolysis in Qipengyuania flava

Class: Carbohydrate degradation. Proteins placed by automatic annotation (unreviewed entries).

Sub-pathway: D-glyceraldehyde 3-phosphate and glycerone phosphate from D-glucose
Step 2 of 4: glucose-6-phosphate isomerase (EC 5.3.1.9). Genes: pgi (EKJ_21680, A0A3T1CK09)
  alpha-D-glucose 6-phosphate = beta-D-fructose 6-phosphate [RHEA:11816]

Sub-pathway: D-glyceraldehyde 3-phosphate from glycerone phosphate
Step 1 of 1: triose-phosphate isomerase (EC 5.3.1.1). Genes: tpiA (EKJ_17880, A0A222EU79)
  D-glyceraldehyde 3-phosphate = dihydroxyacetone phosphate [RHEA:18585]

Sub-pathway: pyruvate from D-glyceraldehyde 3-phosphate
Step 2 of 5: phosphoglycerate kinase (EC 2.7.2.3). Genes: pgk (EKJ_15540, A0A3T1CIA2)
  (2R)-3-phosphoglycerate + ATP = (2R)-3-phospho-glyceroyl phosphate + ADP [RHEA:14801]
Step 3 of 5: phosphoglycerate mutase (2,3-diphosphoglycerate-dependent) (EC 5.4.2.11); phosphoglycerate mutase (2,3-diphosphoglycerate-independent) (EC 5.4.2.12). Genes: gpmA (EKJ_02870, A0A222ERK1)
  (2R)-2-phosphoglycerate = (2R)-3-phosphoglycerate [RHEA:15901]
Step 4 of 5: phosphopyruvate hydratase (EC 4.2.1.11). Genes: eno (EKJ_16600, A0A3T1CIR8)
  (2R)-2-phosphoglycerate = phosphoenolpyruvate + H2O [RHEA:10164]
Step 5 of 5: pyruvate kinase (EC 2.7.1.40). Genes: EKJ_01100 (A0A3T1CE95)
  pyruvate + ATP = phosphoenolpyruvate + ADP + H(+) [RHEA:18157]

Not placed at a step:
Other members. Genes: EKJ_15590 (A0A3T1CIB2)
